Organism: Pedobacter nyackensis. Proteins placed by automatic annotation (unreviewed entries).

Sub-pathway: D-xylulose 5-phosphate from L-arabinose (bacterial route)
Step 1 of 3: L-arabinose isomerase (EC 5.3.1.4). Genes: araA (SAMN04488101_109130, A0A1W2E3F4)
  beta-L-arabinopyranose = L-ribulose [RHEA:14821]
Step 2 of 3: ribulokinase (EC 2.7.1.16). Genes: araB (SAMN04488101_105158, A0A1W2D0D8)
  D-ribulose + ATP = D-ribulose 5-phosphate + ADP + H(+) [RHEA:17601]
  L-ribulose + ATP = L-ribulose 5-phosphate + ADP + H(+) [RHEA:22072]

Pathway: L-arabinose degradation via L-ribulose (carbohydrate degradation) in Pedobacter nyackensis.
